# Ribosome - Bartonella ancashensis
KEGG pathway banc03010
Organism: Bartonella ancashensis (Prokaryotes > Bacteria > Alphaproteobacteria > Bartonella)
Derived from the reference map by orthology, which does not show that the pathway is active here.
Class: Genetic Information Processing > Translation

Genes
- PU02_0534: SSU ribosomal protein S1p [K02945]
- PU02_1085: SSU ribosomal protein S2p (SAe) [K02967]
- PU02_0866: SSU ribosomal protein S3p (S3e) [K02982]
- PU02_0960: SSU ribosomal protein S4p (S9e) [K02986]
- PU02_0877: SSU ribosomal protein S5p (S2e) [K02988]
- PU02_1165: SSU ribosomal protein S6p [K02990]
- PU02_0856: SSU ribosomal protein S7p (S5e) [K02992]
- PU02_0874: SSU ribosomal protein S8p (S15Ae) [K02994]
- PU02_1015: SSU ribosomal protein S9p (S16e) [K02996]
- PU02_0859: SSU ribosomal protein S10p (S20e) [K02946]
- PU02_0883: SSU ribosomal protein S11p (S14e) [K02948]
- PU02_0855: SSU ribosomal protein S12p (S23e) [K02950]
- PU02_0882: SSU ribosomal protein S13p (S18e) [K02952]
- PU02_0873: SSU ribosomal protein S14p (S29e), zinc-independent [K02954]
- PU02_0577: SSU ribosomal protein S15p (S13e) [K02956]
- PU02_0390: SSU ribosomal protein S16p [K02959]
- PU02_0869: SSU ribosomal protein S17p (S11e) [K02961]
- PU02_1166: SSU ribosomal protein S18p, zinc-independent [K02963]
- PU02_0864: SSU ribosomal protein S19p (S15e) [K02965]
- PU02_0557: SSU ribosomal protein S20p [K02968]
- PU02_0010: SSU ribosomal protein S21p [K02970]
- PU02_1100: LSU ribosomal protein L1p (L10Ae) [K02863]
- PU02_0863: LSU ribosomal protein L2p (L8e) [K02886]
- PU02_0860: LSU ribosomal protein L3p (L3e) [K02906]
- PU02_0861: LSU ribosomal protein L4p (L1e) [K02926]
- PU02_0872: LSU ribosomal protein L5p (L11e) [K02931]
- PU02_0875: LSU ribosomal protein L6p (L9e) [K02933]
- PU02_1098: LSU ribosomal protein L7/L12 (P1/P2) [K02935]
- PU02_1168: LSU ribosomal protein L9p [K02939]
- PU02_1099: LSU ribosomal protein L10p (P0) [K02864]
- PU02_1101: LSU ribosomal protein L11p (L12e) [K02867]
- PU02_1014: LSU ribosomal protein L13p (L13Ae) [K02871]
- PU02_0870: LSU ribosomal protein L14p (L23e) [K02874]
- PU02_0879: LSU ribosomal protein L15p (L27Ae) [K02876]
- PU02_0867: LSU ribosomal protein L16p (L10e) [K02878]
- PU02_0885: LSU ribosomal protein L17p [K02879]
- PU02_0876: LSU ribosomal protein L18p (L5e) [K02881]
- PU02_0371: LSU ribosomal protein L19p [K02884]
- PU02_0523: LSU ribosomal protein L20p [K02887]
- PU02_0006: LSU ribosomal protein L21p [K02888]
- PU02_0865: LSU ribosomal protein L22p (L17e) [K02890]
- PU02_0862: LSU ribosomal protein L23p (L23Ae) [K02892]
- PU02_0871: LSU ribosomal protein L24p (L26e) [K02895]
- PU02_0761: LSU ribosomal protein L25p [K02897]
- PU02_0005: LSU ribosomal protein L27p [K02899]
- PU02_0381: LSU ribosomal protein L28p [K02902]
- PU02_0868: LSU ribosomal protein L29p (L35e) [K02904]
- PU02_0878: LSU ribosomal protein L30p (L7e) [K02907]
- PU02_0301: LSU ribosomal protein L31p [K02909]
- PU02_0339: LSU ribosomal protein L32p [K02911]
- PU02_0940: LSU ribosomal protein L33p, zinc-independent [K02913]
- PU02_0717: LSU ribosomal protein L34p [K02914]
- PU02_0522: LSU ribosomal protein L35p [K02916]
- PU02_0269: LSU ribosomal protein L36p [K02919]
- PU02_1364: small subunit ribosomal RNA [K01977]
- PU02_1357: small subunit ribosomal RNA [K01977]
- PU02_1354: large subunit ribosomal RNA [K01980]
- PU02_1361: large subunit ribosomal RNA [K01980]
- PU02_1353: 5S ribosomal RNA [K01985]
- PU02_1360: 5S ribosomal RNA [K01985]
